Ribosome - Methanothermobacter marburgensis
KEGG pathway mmg03010
Organism: Methanothermobacter marburgensis (Prokaryotes > Archaea > Methanobacteriota > Methanothermobacter)
Projected from a reference pathway through KEGG orthologs, so not all of it need apply to this organism.
Class: Genetic Information Processing > Translation

[Genes]
* rrsA (MTBMA_c03280): 16S ribosomal RNA [K01977]
* rrsC (MTBMA_c04580): 16S ribosomal RNA [K01977]
* rrlA (MTBMA_c03300): 23S ribosomal RNA [K01980]
* rrlC (MTBMA_c04600): 23S ribosomal RNA [K01980]
* rrfA (MTBMA_c03310): 5S ribosomal RNA [K01985]
* rrfB (MTBMA_c03320): 5S ribosomal RNA [K01985]
* rrfC (MTBMA_c04610): 5S ribosomal RNA [K01985]
* rps3Ae (MTBMA_c01790): 30S ribosomal protein S3Ae [K02984]
* rps4e (MTBMA_c05040): 30S ribosomal protein S4e [K02987]
* rps6e (MTBMA_c07100): 30S ribosomal protein S6e [K02991]
* rps8e (MTBMA_c06560): 30S ribosomal protein S8e [K02995]
* rps17e (MTBMA_c11990): 30S ribosomal protein S17e [K02962]
* rps19e (MTBMA_c02020): 30S ribosomal protein S19e [K02966]
* rps24e (MTBMA_c07170): 30S ribosomal protein S24e [K02974]
* rps27e (MTBMA_c16950): 30S ribosomal protein S27e [K02978]
* rps27ae (MTBMA_c07180): 30S ribosomal protein S27ae [K02977]
* rps28e (MTBMA_c07060): 30S ribosomal protein S28e [K02979]
* rps2p (MTBMA_c05330): 30S ribosomal protein S2P [K02967]
* rps3p (MTBMA_c04970): 30S ribosomal protein S3P [K02982]
* rps4p (MTBMA_c05240): 30S ribosomal protein S4p [K02986]
* rps5p (MTBMA_c05120): 30S ribosomal protein S5P [K02988]
* rps7p (MTBMA_c14430): 30S ribosomal protein S7P [K02992]
* rps8p (MTBMA_c05070): 30S ribosomal protein S8P [K02994]
* rps9p (MTBMA_c05290): 30S ribosomal protein S9P [K02996]
* rps10p (MTBMA_c14460): 30S ribosomal protein S10P [K02946]
* rps11p (MTBMA_c05250): 30S ribosomal protein S11 [K02948]
* rps12p (MTBMA_c14420): 30S ribosomal protein S12P [K02950]
* rps13p (MTBMA_c05230): 30S ribosomal protein S13p [K02952]
* rps14p (MTBMA_c05060): 30S ribosomal protein S14P [K02954]
* rps15p (MTBMA_c00110): 30S ribosomal protein S15P [K02956]
* rps17p (MTBMA_c05010): 30S ribosomal protein S17P [K02961]
* rps19p (MTBMA_c04950): 30S ribosomal protein S19P [K02965]
* rpl1e (MTBMA_c04920): 50S ribosomal protein L1e [K02930]
* rpl7ae (MTBMA_c07050): 50S ribosomal protein L7Ae [K02936]
* rpl10e (MTBMA_c15020): 50S ribosomal protein L10e [K02866]
* rpl14e (MTBMA_c05200): 50S ribosomal protein L14e [K02875]
* rpl15e (MTBMA_c10770): 50S ribosomal protein L15e [K02877]
* rpl18e (MTBMA_c05270): 50S ribosomal protein L18e [K02883]
* rplX (MTBMA_c01960): 50S ribosomal protein LX [K02944]
* rpl19e (MTBMA_c05100): 50S ribosomal protein L19e [K02885]
* rpl21E (MTBMA_c17090): 50S ribosomal protein L21e [K02889]
* rpl24e (MTBMA_c07070): 50S ribosomal protein L24e [K02896]
* rpl30e (MTBMA_c14400): 50S ribosomal protein L30e [K02908]
* rpl31e (MTBMA_c01980): 50S ribosomal protein L31e [K02910]
* rpl32e (MTBMA_c05090): 50S ribosomal protein L32e [K02912]
* rpl34E (MTBMA_c05180): 50S ribosomal protein L34E [K02915]
* rpl37e (MTBMA_c10280): 50S ribosomal protein L37e [K02922]
* rpl37ae (MTBMA_c10680): 50S ribosomal protein L37Ae [K02921]
* rpl39e (MTBMA_c01990): 50S ribosomal protein L39e [K02924]
* rpl40e (MTBMA_c09420): 50S ribosomal protein L40E [K02927]
* rpl44e (MTBMA_c16960): 50S ribosomal protein L44E [K02929]
* rpl1p (MTBMA_c02590): 50S ribosomal protein L1P [K02863]
* rpl2p (MTBMA_c04940): 50S ribosomal protein L2P [K02886]
* rpl3p (MTBMA_c04910): 50S ribosomal protein L3P [K02906]
* rpl5p (MTBMA_c05050): 50S ribosomal protein L5P [K02931]
* rpl6p (MTBMA_c05080): 50S ribosomal protein L6P [K02933]
* rplP0 (MTBMA_c02600): 50S ribosomal protein L10P [K02864]
* rpl11p (MTBMA_c02580): 50S ribosomal protein L11P [K02867]
* rpl12p (MTBMA_c02610): 50S ribosomal protein L12P [K02869]
* rpl13p (MTBMA_c05280): 50S ribosomal protein L13P [K02871]
* rpl14p (MTBMA_c05020): 50S ribosomal protein L14P [K02874]
* rpl15p (MTBMA_c05140): 50S ribosomal protein L15P [K02876]
* rpl18p (MTBMA_c05110): 50S ribosomal protein L18P [K02881]
* rpl22p (MTBMA_c04960): 50S ribosomal protein L22P [K02890]
* rpl23p (MTBMA_c04930): 50S ribosomal protein L23P [K02892]
* rpl24p (MTBMA_c05030): 50S ribosomal protein L24P [K02895]
* rpl29p (MTBMA_c04980): 50S ribosomal protein L29P [K02904]
* rpl30p (MTBMA_c05130): 50S ribosomal protein L30P [K02907]
